EMBL GEMs Bartonella washoensis Sb944nv: Anaplerotic Reactions
Organism: Bartonella washoensis Sb944nv
3 reactions and 5 genes.
The model file names no subsystems; reactions are grouped by the subsystem or pathway that their identifiers have in BiGG, VMH, KEGG or MetaCyc, so a group may be only a fragment of its pathway.

reaction | equation | compartment | EC | gene rule | PMID
Malic enzyme (NADP) | L-Malate + NADP+ → CO2 + NADPH + Pyruvate | cytosol | 1.1.1.40 | WP_006923306.1 or WP_035007896.1 | -
Inorganic diphosphatase | H2O + Diphosphate → H+ + 2 Phosphate | cytosol | 3.6.1.1 | WP_006922753.1 or WP_006922774.1 or WP_006923298.1 | -
Inorganic triphosphatase | H2O + Inorganic triphosphate → H+ + Phosphate + Diphosphate | cytosol | 3.6.1.25 | WP_006922753.1 | -